tRNA modification in Candidatus Dependentiae bacterium Noda2021

Genome GCA_020886235.1 (Other_Bacteria); 18 of 67 orthologous groups present.

- DusA, tRNA-dihydrouridine synthase (COG0042; EC 1.3.1.91): Noda2021_03460 (BDC34388.1, 323 aa)
  (1) 5,6-dihydrouridine(20) in tRNA + NADP(+) = uridine(20) in tRNA + NADPH + H(+). (2) 5,6-dihydrouridine(20) in tRNA + NAD(+) = uridine(20) in tRNA + NADH + H(+)
- MiaA, tRNA A37 N6-isopentenylltransferase MiaA (COG0324; EC 2.5.1.75): Noda2021_05190 (BDC34561.1, 321 aa)
  adenosine(37) in tRNA + dimethylallyl diphosphate = N(6)-dimethylallyladenosine(37) in tRNA + diphosphate
- TsaB, tRNA A37 threonylcarbamoyladenosine modification protein TsaB (COG1214): Noda2021_10850 (BDC35127.1, 224 aa)
- TsaD, tRNA A37 threonylcarbamoyltransferase TsaD (COG0533; EC 2.3.1.234): Noda2021_10610 (BDC35103.1, 116 aa), Noda2021_10620 (BDC35104.1, 207 aa)
  L-threonylcarbamoyladenylate + adenosine(37) in tRNA = N(6)-L-threonylcarbamoyladenosine(37) in tRNA + AMP + H(+)
- TsaE, tRNA A37 threonylcarbamoyladenosine biosynthesis protein TsaE (COG0802): Noda2021_02260 (BDC34268.1, 146 aa)
- TrmD, tRNA G37 N-methylase TrmD (COG0336; EC 2.1.1.228): Noda2021_02550 (BDC34297.1, 433 aa)
  guanosine(37) in tRNA + S-adenosyl-L-methionine = N(1)-methylguanosine(37) in tRNA + S-adenosyl-L-homocysteine + H(+)
- MnmA, tRNA U34 2-thiouridine synthase MnmA/TrmU, contains the PP-loop ATPase domain (COG0482; EC 2.8.1.13): Noda2021_06110 (BDC34653.1, 299 aa)
  S-sulfanyl-L-cysteinyl-[protein] + uridine(34) in tRNA + AH2 + ATP = 2-thiouridine(34) in tRNA + L-cysteinyl-[protein] + A + AMP + diphosphate + H(+)
- MnmE, tRNA U34 5-carboxymethylaminomethyl modifying GTPase MnmE/TrmE (COG0486): Noda2021_12050 (BDC35247.1, 456 aa)
- MnmG, tRNA U34 5-carboxymethylaminomethyl modifying enzyme MnmG/GidA (COG0445): Noda2021_09930 (BDC35035.1, 619 aa)
- PcnB, tRNA nucleotidyltransferase/poly(A) polymerase (COG0617; EC 2.7.7.72): Noda2021_06630 (BDC34705.1, 471 aa)
  a tRNA precursor + 2 CTP + ATP = a tRNA with a 3' CCA end + 3 diphosphate
- SpoU, tRNA G18 (ribose-2'-O)-methylase SpoU (COG0566; EC 2.1.1.34): Noda2021_00450 (BDC34087.1, 224 aa), Noda2021_09710 (BDC35013.1, 247 aa), Noda2021_11890 (BDC35231.1, 245 aa)
  guanosine(18) in tRNA + S-adenosyl-L-methionine = 2'-O-methylguanosine(18) in tRNA + S-adenosyl-L-homocysteine + H(+)
- TadA, tRNA(Arg) A34 adenosine deaminase TadA (COG0590; EC 3.5.4.33): Noda2021_07670 (BDC34809.1, 166 aa)
  adenosine(34) in tRNA + H2O + H(+) = inosine(34) in tRNA + NH4(+)
- RluF, tRNA(Tyr)-35 pseudouridylate synthase RluF (COG1187): Noda2021_02210 (BDC34263.1, 251 aa)
- Tgt, Queuine/archaeosine tRNA-ribosyltransferase (COG0343; EC 2.4.2.29): Noda2021_09700 (BDC35012.1, 376 aa)
  7-aminomethyl-7-carbaguanine + guanosine(34) in tRNA = 7-aminomethyl-7-carbaguanosine(34) in tRNA + guanine
- TilS, tRNA(Ile)-lysidine synthase TilS/MesJ or tRNA-C32 2-thiocytidine synthase TtcA (COG0037; EC 6.3.4.19;EC 2.8.1.-): Noda2021_07690 (BDC34811.1, 322 aa)
  cytidine(34) in tRNA(Ile2) + L-lysine + ATP = lysidine(34) in tRNA(Ile2) + AMP + diphosphate + H(+)
- TapT, tRNA-U47 aminocarboxypropyltransferase TapT (COG1187; EC:2.5.1.25): Noda2021_02210 (BDC34263.1, 251 aa)
  a uridine in tRNA + S-adenosyl-L-methionine = a 3-[(3S)-3-amino-3-carboxypropyl]uridine in tRNA + S-methyl-5'-thioadenosine + H(+)
- TrmR, tRNA 5-hydroxyU34 O-methylase TrmR/YrrM (COG4122; EC 2.1.1.-): Noda2021_07410 (BDC34783.1, 310 aa), Noda2021_11360 (BDC35178.1, 262 aa)
- TruA, tRNA-U38,U39,U40 pseudouridine synthase TruA (COG0101; EC 5.4.99.12): Noda2021_12500 (BDC35292.1, 250 aa)
  uridine(38/39/40) in tRNA = pseudouridine(38/39/40) in tRNA
Not found in this genome: MiaB (COG0621), MiaE (COG4445), TsaC (COG0009), TcdA (COG1179), Bud32 (COG3642), Pcc1 (COG2892), Trm11 (COG1041), TrmB (COG0220), MnmC (COG4121), QueA (COG0809), QueC (COG0603), QueD (COG0720), QueE (COG0602), QueFC (COG0780), QueG (COG1600), CCA1 (COG1746), Cgi121 (COG1617), Gcd14 (COG2519), Pus10 (COG1258), SEN2 (COG1676), SelU (COG2603), Tan1 (COG1818), Thg1 (COG4021), TiaS (COG1571), TmcA (COG1444), TmcAL (COG1323), Trl1 (COG5324), Trm4 (COG0144), Trm5 (COG2520), Trm7 (COG0293), TrmA (COG2265), TrmFO (COG1206), TrmJ (COG0565), Dcm (COG0270), CmoB (COG0500), CmoM (COG2227), TrmK (COG2384), TrmL (COG0219), TrmN6 (COG4123), TrmO (COG1720), TrmY (COG1901), Trm1 (COG1867), Trm10 (COG2419), Trm14 (COG0116), TruB (COG0130), TruD (COG0585), Tyw1 (COG0731), Tyw3 (COG1590),  (COG2117)
